AGORA2 Bacteroides xylanisolvens ERR2230096: Pentose phosphate pathway
Organism: Bacteroides xylanisolvens ERR2230096
20 reactions and 24 genes.

- ATP + 2-deoxy-D-ribose → 2-deoxy-D-ribose 5-phosphate(2-) + ADP + H+ in the cytosol. Deoxyribokinase (EC 2.7.1.15), encoded by ERR2230096.contigs.RAST.CDS.363 or ERR2230096.contigs.RAST.CDS.4816 or ERR2230096.contigs.RAST.CDS.4815.
- 2-deoxy-D-ribose 5-phosphate(2-) ⇌ Acetaldehyde + Glyceraldehyde 3-phosphate in the cytosol. 2-Deoxy-D-ribose-5-phosphate acetaldehyde-lyase (EC 4.1.2.4), encoded by ERR2230096.contigs.RAST.CDS.308.
- 2-Dehydro-3-deoxy-D-gluconate 6-phosphate ⇌ Glyceraldehyde 3-phosphate + Pyruvate in the cytosol. 2-dehydro-3-deoxy-D-gluconate-6-phosphate (EC 4.1.2.14), encoded by ERR2230096.contigs.RAST.CDS.4518 and ERR2230096.contigs.RAST.CDS.4518.
- Glyceraldehyde 3-phosphate + Sedoheptulose 7-phosphate ⇌ D-Erythrose 4-phosphate + D-Fructose 6-phosphate in the cytosol. Transaldolase (EC 2.2.1.2), encoded by ERR2230096.contigs.RAST.CDS.790.
- Sedoheptulose 1,7-bisphosphate ⇌ Dihydroxyacetone phosphate + D-Erythrose 4-phosphate in the cytosol. Sedoheptulose 1,7-bisphosphate D-glyceraldehyde-3-phosphate-lyase (EC 4.1.2.13), encoded by ERR2230096.contigs.RAST.CDS.749 or (ERR2230096.contigs.RAST.CDS.789 or ERR2230096.contigs.RAST.CDS.3093 or ERR2230096.contigs.RAST.CDS.2747).
- D-Erythrose 4-phosphate + D-xylulose 5-phosphate(2-) ⇌ D-Fructose 6-phosphate + Glyceraldehyde 3-phosphate in the cytosol. Transketolase (EC 2.2.1.1), encoded by ERR2230096.contigs.RAST.CDS.3330.
- alpha-D-Ribose 5-phosphate + D-xylulose 5-phosphate(2-) ⇌ Glyceraldehyde 3-phosphate + Sedoheptulose 7-phosphate in the cytosol. Transketolase (EC 2.2.1.1), encoded by ERR2230096.contigs.RAST.CDS.3330.
- ATP + Sedoheptulose 7-phosphate → ADP + H+ + Sedoheptulose 1,7-bisphosphate in the cytosol. ATPSedoheptulose 7-phosphate 1-phosphotransferase (EC 2.7.1.11), encoded by ERR2230096.contigs.RAST.CDS.2751 or ERR2230096.contigs.RAST.CDS.3633 or ERR2230096.contigs.RAST.CDS.1303 or ERR2230096.contigs.RAST.CDS.3089.
- beta-D-glucose 6-phosphate + NADP+ ⇌ 6-phospho-D-glucono-1,5-lactone + H+ + NADPH in the cytosol. beta-D-Glucose-6-phosphateNADP+ 1-oxoreductase (EC 1.1.1.49), encoded by ERR2230096.contigs.RAST.CDS.3377.
- 6-phospho-D-glucono-1,5-lactone + H2O → 6-Phospho-D-gluconate + H+ in the cytosol. 6-Phosphogluconolactonase (EC 3.1.1.31), encoded by ERR2230096.contigs.RAST.CDS.3378.
- 6-Phospho-D-gluconate + NADP+ → CO2 + NADPH + D-ribulose 5-phosphate(2-) in the cytosol. Phosphogluconate Dehydrogenase (EC 1.1.1.351, 1.1.1.44), encoded by ERR2230096.contigs.RAST.CDS.445.
- D-ribulose 5-phosphate(2-) ⇌ D-xylulose 5-phosphate(2-) in the cytosol. Ribulose 5-Phosphate 3-Epimerase (EC 5.1.3.1), encoded by ERR2230096.contigs.RAST.CDS.5158.
- alpha-D-Ribose 5-phosphate ⇌ D-ribulose 5-phosphate(2-) in the cytosol. Ribose-5-Phosphate Isomerase (EC 5.3.1.6), encoded by ERR2230096.contigs.RAST.CDS.1270 or ERR2230096.contigs.RAST.CDS.3329.
- 6-Phospho-D-gluconate + NAD+ → CO2 + NADH + D-ribulose 5-phosphate(2-) in the cytosol. phosphogluconate dehydrogenase, NAD-dependent, encoded by ERR2230096.contigs.RAST.CDS.445.
- D-Glucose 6-phosphate + NADP+ → 6-phospho-D-glucono-1,5-lactone + H+ + NADPH in the cytosol. glucose 6-phosphate dehydrogenase, encoded by ERR2230096.contigs.RAST.CDS.3377.
- ATP + D-ribose → ADP + H+ + alpha-D-Ribose 5-phosphate in the cytosol. Ribokinase (EC 2.7.1.15), encoded by ERR2230096.contigs.RAST.CDS.363 or ERR2230096.contigs.RAST.CDS.4816 or ERR2230096.contigs.RAST.CDS.4815.
- ATP + alpha-D-Ribose 5-phosphate ⇌ AMP + H+ + 5-Phospho-alpha-D-ribose 1-diphosphate in the cytosol. Phosphoribosylpyrophosphate Synthetase (EC 2.7.6.1), encoded by ERR2230096.contigs.RAST.CDS.3225.
- ATP + D-ribulose → ADP + H+ + D-ribulose 5-phosphate(2-) in the cytosol. D-Ribulokinase (EC 2.7.1.47), encoded by ERR2230096.contigs.RAST.CDS.3333.
- ATP + L-Ribulose → ADP + H+ + L-Ribulose 5-phosphate in the cytosol. L-ribulokinase (L-ribulose) (EC 2.7.1.16), encoded by ERR2230096.contigs.RAST.CDS.3333.
- ATP + D-xylulose → ADP + H+ + D-xylulose 5-phosphate(2-) in the cytosol. Xylulokinase (EC 2.7.1.17), encoded by ERR2230096.contigs.RAST.CDS.449.

Genes: ERR2230096.contigs.RAST.CDS.363, ERR2230096.contigs.RAST.CDS.4816, ERR2230096.contigs.RAST.CDS.4815, ERR2230096.contigs.RAST.CDS.308, ERR2230096.contigs.RAST.CDS.4518, ERR2230096.contigs.RAST.CDS.749, ERR2230096.contigs.RAST.CDS.789, ERR2230096.contigs.RAST.CDS.3093, ERR2230096.contigs.RAST.CDS.2747, ERR2230096.contigs.RAST.CDS.3377, ERR2230096.contigs.RAST.CDS.445, ERR2230096.contigs.RAST.CDS.2751, ERR2230096.contigs.RAST.CDS.3633, ERR2230096.contigs.RAST.CDS.1303, ERR2230096.contigs.RAST.CDS.3089, ERR2230096.contigs.RAST.CDS.3378, ERR2230096.contigs.RAST.CDS.3225, ERR2230096.contigs.RAST.CDS.3333, ERR2230096.contigs.RAST.CDS.5158, ERR2230096.contigs.RAST.CDS.1270, ERR2230096.contigs.RAST.CDS.3329, ERR2230096.contigs.RAST.CDS.790, ERR2230096.contigs.RAST.CDS.3330, ERR2230096.contigs.RAST.CDS.449